# Redox homeostasis > controlled reactive oxygen generation

Organism: Manihot esculenta
Source: MapMan bin assignment (MapMan store resource 540)

Redox homeostasis > controlled reactive oxygen generation > NADPH-oxidase (Rboh) (9):
LOC110617656, LOC110631390, LOC110609718, manes.s089900, LOC110614125, LOC110621652, LOC110623581, LOC110604283, LOC110620514

Redox homeostasis > controlled reactive oxygen generation > xanthine dehydrogenase (1):
LOC110617223

Identifier: 10.1
Parent bin: Redox homeostasis
Child terms with annotated genes: Redox homeostasis > controlled reactive oxygen generation > NADPH-oxidase (Rboh) (9); Redox homeostasis > controlled reactive oxygen generation > xanthine dehydrogenase (1)
